RNA biosynthesis > transcriptional regulation > transcription factor (AS2/LOB)
Solanum tuberosum, MapMan bin assignment (PLAZA 5.0)

Identifier: 15.5.24
Parent bin: RNA biosynthesis > transcriptional regulation

Genes assigned to this bin (42):
LOC102578348, PGSC0003DMG400005719, LOC102578635, LOC102580843, PGSC0003DMG400014757, LOC102606392, LOC102591013, LOC102592166, LOC102601503, LOC102584070, LOC102602683, LOC102593139, LOC102588262, LOC102603810, LOC102594824, LOC102585103, PGSC0003DMG400027078, PGSC0003DMG400046838, LOC102588369, PGSC0003DMG400004880, PGSC0003DMG400020562, LOC102602814, LOC102604598, LOC107062558, LOC102583601,
LOC102603113, LOC102601447, LOC107058871, LOC102586400, PGSC0003DMG400027372, LOC107060314, LOC102602640, LOC102578598, LOC102594498, LOC102604971, LOC102590299, LOC102585956, PGSC0003DMG400012757, LOC102591487, LOC102601552, LOC102600933, PGSC0003DMG402012772
